Organism: Fusarium floridanum. Proteins placed by automatic annotation (unreviewed entries).

Member: lycopene beta-cyclase (EC 5.5.1.19); 15-cis-phytoene synthase (EC 2.5.1.32). Genes: CEP51_004461 (A0A428S1N9)
  all-trans-lycopene = gamma-carotene [RHEA:32219]
  gamma-carotene = all-trans-beta-carotene [RHEA:32239]
  2 (2E,6E,10E)-geranylgeranyl diphosphate = 15-cis-phytoene + 2 diphosphate [RHEA:34475]

Pathway: beta-carotene biosynthesis (carotenoid biosynthesis) in Fusarium floridanum.
